L-arabinan degradation in Sporisorium reilianum SRZ2

Class: Glycan metabolism. Proteins placed by automatic annotation (unreviewed entries).

Other members. Genes: sr15761 (E6ZRI6), sr12124 (E6ZSL8), sr12538 (E6ZWS5), sr12911 (E6ZXU7)
